Organism: Dromas ardeola. Proteins placed by automatic annotation (unreviewed entries).

Member: tRNA 4-demethylwyosine synthase (AdoMet-dependent) (EC 4.1.3.44). Genes: Tyw1 (DROARD_R01399, A0A7K5XR51)
  N(1)-methylguanosine(37) in tRNA(Phe) + pyruvate + S-adenosyl-L-methionine = 4-demethylwyosine(37) in tRNA(Phe) + 5'-deoxyadenosine + L-methionine + CO2 + H2O [RHEA:36347]
Member: tRNA(Phe) 7-[(3-amino-3-carboxypropyl)-4-demethylwyosine(37)-N(4)]-methyltransferase (EC 2.1.1.282). Genes: Tyw3 (DROARD_R10788, A0A7K5XBP3)
  4-demethyl-7-[(3S)-3-amino-3-carboxypropyl]wyosine(37) in tRNA(Phe) + S-adenosyl-L-methionine = 7-[(3S)-3-amino-3-carboxypropyl]wyosine(37) in tRNA(Phe) + S-adenosyl-L-homocysteine + H(+) [RHEA:36635]

Pathway: wybutosine-tRNA(Phe) biosynthesis (trna modification) in Dromas ardeola.
